Organism: Erigeron canadensis
Source: MapMan bin assignment (PLAZA 5.0)

Component (1):
ECA233G2985

Component MCM9 (1):
ECA240G4379

MapMan bin: Cell cycle organisation > DNA replication > initiation > MCM8-9 auxiliary complex
Identifier: 13.2.2.2
Parent bin: Cell cycle organisation > DNA replication > initiation
Child terms with annotated genes: Cell cycle organisation > DNA replication > initiation > MCM8-9 auxiliary complex > component MCM8 (1); Cell cycle organisation > DNA replication > initiation > MCM8-9 auxiliary complex > component MCM9 (1)
